Clusters of the STRING functional association network
Organism: Vibrio scophthalmi

Phosphoprotein phosphatase activity, and Motif C-terminal to PAS motifs (likely to contribute to PAS structural domain): pleD, ANS84091.1, ANS84507.1, arcB, arcB-2, ANS84624.1, ANS84832.1, evgS, ANS85187.1, ANS85189.1, baeS, ANS85630.1, ANS85664.1, evgS-2, ANS85896.1, barA, ANS87231.1, ANS87265.1, cqsS, ANS87424.1, ANS87543.1, luxQ, torS, ANS87569.1, ANS87641.1, ANS87642.1
Phosphoprotein phosphatase activity, and Motif C-terminal to PAS motifs (likely to contribute to PAS structural domain): pleD, ANS84091.1, ANS84507.1, arcB, arcB-2, ANS84832.1, evgS, ANS85187.1, ANS85189.1, baeS, ANS85630.1, evgS-2, ANS85896.1, barA, ANS87231.1, ANS87265.1, cqsS, torS, ANS87569.1, ANS87641.1, ANS87642.1
HPT domain superfamily, and Phosphoprotein phosphatase activity: ANS84507.1, arcB-2, ANS84832.1, evgS, ANS85187.1, ANS85189.1, baeS, ANS85896.1, barA, ANS87231.1, ANS87265.1, cqsS, torS, ANS87569.1
ATP-dependent activity, acting on RNA, and 16S rRNA methyltransferase RsmB/F: rho, rhlB, rsmB, rlmE, rne, rsmF, pnp, dbpA, ANS87332.1, dbpA-2, ANS88036.1
HPT domain superfamily, and Protein autophosphorylation: ANS84507.1, evgS, ANS85187.1, ANS85189.1, baeS, ANS85896.1, torS
16S rRNA methyltransferase RsmB/F, and DbpA RNA binding domain: rsmB, rlmE, rsmF, ANS87332.1, dbpA-2
PPM-type phosphatase-like domain, and Anti-sigma factor antagonist activity: ANS86904.1, ANS86905.1, ANS87273.1, ANS87274.1, rsbW, ANS87868.1
GGDEF domain, and HD-GYP domain: ANS84180.1, ANS84383.1, ANS84856.1, ANS84901.1, ANS85071.1, vieA, ANS85168.1, ANS85272.1, ANS85363.1, ANS85553.1, ANS85559.1, ANS85605.1, ANS85688.1, ANS85777.1, ANS86098.1, ANS86363.1, ANS86561.1, pleD-2, ANS87084.1, ANS87120.1, ANS87145.1, ANS87161.1, ANS87162.1, ANS87199.1, ANS87202.1, ANS87204.1, ANS87298.1, ANS87372.1, ANS87403.1, ANS87467.1, ANS87474.1, ANS87571.1, ANS87630.1, ANS87656.1, ANS87682.1, ANS87854.1, ANS87916.1, ANS87973.1, ANS87974.1
GGDEF domain, and Putative diguanylate phosphodiesterase: ANS84180.1, ANS84383.1, ANS85071.1, vieA, ANS85168.1, ANS85272.1, ANS85553.1, ANS85559.1, ANS85605.1, ANS85777.1, ANS86098.1, ANS86363.1, ANS86561.1, pleD-2, ANS87084.1, ANS87120.1, ANS87145.1, ANS87161.1, ANS87162.1, ANS87199.1, ANS87202.1, ANS87204.1, ANS87372.1, ANS87403.1, ANS87467.1, ANS87474.1, ANS87571.1, ANS87630.1, ANS87656.1, ANS87682.1, ANS87854.1, ANS87916.1, ANS87973.1, ANS87974.1
GGDEF domain, and Putative diguanylate phosphodiesterase: ANS84180.1, ANS84383.1, ANS85071.1, vieA, ANS85168.1, ANS85272.1, ANS85553.1, ANS85605.1, ANS85777.1, ANS86363.1, ANS86561.1, pleD-2, ANS87084.1, ANS87120.1, ANS87199.1, ANS87202.1, ANS87204.1, ANS87372.1, ANS87403.1, ANS87467.1, ANS87474.1, ANS87571.1, ANS87630.1, ANS87656.1, ANS87682.1, ANS87854.1, ANS87916.1, ANS87973.1, ANS87974.1
GGDEF domain, and Putative diguanylate phosphodiesterase: ANS84180.1, ANS84383.1, vieA, ANS85168.1, ANS85272.1, ANS85605.1, ANS86363.1, ANS86561.1, pleD-2, ANS87084.1, ANS87120.1, ANS87199.1, ANS87202.1, ANS87204.1, ANS87467.1, ANS87474.1, ANS87571.1, ANS87630.1, ANS87656.1, ANS87682.1, ANS87916.1, ANS87973.1, ANS87974.1
EAL domain, and CHASE domain superfamily: ANS84383.1, vieA, ANS85168.1, ANS85272.1, ANS85605.1, ANS86363.1, ANS86561.1, pleD-2, ANS87084.1, ANS87120.1, ANS87202.1, ANS87204.1, ANS87474.1, ANS87571.1, ANS87630.1, ANS87656.1, ANS87682.1, ANS87916.1
EAL domain, and CHASE domain superfamily: ANS84383.1, vieA, ANS85168.1, ANS85272.1, ANS85605.1, ANS86561.1, ANS87084.1, ANS87120.1, ANS87204.1, ANS87474.1, ANS87630.1, ANS87656.1, ANS87682.1
EAL domain, and GAF domain: ANS84383.1, vieA, ANS85272.1, ANS85605.1, ANS87120.1, ANS87682.1
Histidine kinase, and Transcription regulator LuxR, C-terminal: ANS85639.1, ANS85640.1, ANS87632.1, narQ, ANS87978.1
Flagellar assembly: ANS83861.1, ANS84755.1, ANS84756.1, ANS84757.1, ANS84760.1, ANS84761.1, ANS84762.1, ANS84763.1, ANS84764.1, ANS84765.1, flgH, flgI, ANS84768.1, ANS84769.1, ANS84770.1, ANS84771.1, ANS84772.1, fliA, ANS86016.1, ANS86017.1, flhA, ANS86052.1, ANS86053.1, fliQ, fliP, ANS86056.1, ANS86057.1, ANS86058.1, ANS86059.1, ANS86060.1, ANS86061.1, fliI, ANS86063.1, ANS86064.1, ANS86065.1, fliE, ANS86070.1, ANS86071.1, ANS86072.1, ANS86073.1, ANS86074.1, ANS86075.1, ANS86076.1, ANS86109.1, ANS86110.1
Flagellar assembly: ANS83861.1, ANS84755.1, ANS84756.1, ANS84757.1, ANS84760.1, ANS84761.1, ANS84762.1, ANS84763.1, ANS84764.1, ANS84765.1, flgH, flgI, ANS84768.1, ANS84769.1, ANS84770.1, ANS84771.1, fliA, ANS86016.1, ANS86017.1, flhA, ANS86052.1, ANS86053.1, fliQ, fliP, ANS86056.1, ANS86057.1, ANS86058.1, ANS86059.1, ANS86060.1, ANS86061.1, fliI, ANS86063.1, ANS86064.1, ANS86065.1, fliE, ANS86070.1, ANS86072.1, ANS86109.1, ANS86110.1
Flagellar assembly: ANS84755.1, ANS84756.1, ANS84757.1, ANS84760.1, ANS84761.1, ANS84762.1, ANS84763.1, ANS84764.1, ANS84765.1, flgH, flgI, ANS84768.1, ANS84769.1, ANS84770.1, fliA, ANS86052.1, ANS86053.1, fliQ, fliP, ANS86056.1, ANS86057.1, ANS86058.1, ANS86059.1, ANS86060.1, ANS86061.1, fliI, ANS86063.1, ANS86064.1, ANS86065.1, fliE, ANS86070.1, ANS86072.1
Bacterial-type flagellum basal body, and Bacterial-type flagellum organization: ANS84757.1, ANS84760.1, ANS84761.1, ANS84762.1, ANS84763.1, ANS84764.1, ANS84765.1, flgH, flgI, ANS84768.1, ANS86052.1, ANS86053.1, fliQ, fliP, ANS86056.1, ANS86057.1, ANS86058.1, ANS86059.1, ANS86060.1, ANS86061.1, fliI, ANS86063.1, ANS86064.1, ANS86065.1, fliE
Cytoskeletal motor activity, and Bacterial-type flagellum organization: ANS84768.1, ANS86052.1, ANS86053.1, fliQ, fliP, ANS86056.1, ANS86057.1, ANS86058.1, ANS86059.1, ANS86060.1, ANS86061.1, fliI, ANS86063.1, ANS86064.1, ANS86065.1, fliE
SpoA-like superfamily, and Bacterial-type flagellum organization: ANS86052.1, ANS86053.1, fliQ, fliP, ANS86057.1, ANS86058.1
Maturation of SSU-rRNA from tricistronic rRNA transcript (SSU-rRNA, 5.8S rRNA, LSU-rRNA), and Exoribonuclease activity: rph, vacB, hrpB, ANS84963.1, rnd, hrpA, hrpB-2, ANS85684.1, srmB, tmcA
Cytoskeletal motor activity: fliI, ANS86063.1, ANS86064.1, ANS86065.1, fliE
Bacterial-type flagellum basal body, rod, and Flagellar hook-basal body protein, FlgE/F/G: ANS84760.1, ANS84761.1, ANS84762.1, ANS84763.1, ANS84764.1, ANS84765.1, flgH, flgI
Exoribonuclease activity, and Cytosolic ribosome: rph, vacB, ANS84963.1, rnd, tmcA
Bacterial-type flagellum hook, and Bacterial flagellum biogenesis: ANS84755.1, ANS84769.1, ANS84770.1, ANS86070.1, ANS86072.1
Bacterial chemotaxis: ANS83928.1, ANS84361.1, ANS84758.1, cheR, ANS84795.1, ANS85027.1, ANS85116.1, ANS85287.1, ANS85401.1, ANS85480.1, ANS85582.1, ANS85671.1, ANS86008.1, ANS86009.1, cheB, cheA, ANS86013.1, ANS86014.1, ANS86192.1, ANS86247.1, ANS86442.1, ANS86885.1, ANS87022.1, ANS87027.1, ANS87240.1, ANS87249.1, ANS87308.1, ANS87320.1, ANS87425.1, ANS87462.1, ANS87561.1, ANS87616.1, ANS87994.1
Bacterial chemotaxis: ANS83928.1, ANS84758.1, cheR, ANS85027.1, ANS85116.1, ANS85287.1, ANS85401.1, ANS85480.1, ANS85582.1, ANS85671.1, ANS86008.1, ANS86009.1, cheB, cheA, ANS86013.1, ANS86014.1, ANS86192.1, ANS86247.1, ANS86442.1, ANS86885.1, ANS87022.1, ANS87027.1, ANS87240.1, ANS87249.1, ANS87308.1, ANS87320.1, ANS87462.1, ANS87616.1
Bacterial chemotaxis: ANS84758.1, cheR, ANS85027.1, ANS85116.1, ANS85287.1, ANS85401.1, ANS85480.1, ANS85582.1, ANS85671.1, ANS86008.1, ANS86009.1, cheB, cheA, ANS86013.1, ANS86014.1, ANS86247.1, ANS86885.1, ANS87022.1, ANS87027.1, ANS87249.1, ANS87308.1, ANS87320.1, ANS87616.1
Bacterial chemotaxis: ANS84758.1, cheR, ANS85027.1, ANS85287.1, ANS85401.1, ANS85582.1, ANS86008.1, ANS86009.1, cheB, cheA, ANS86013.1, ANS86014.1, ANS86885.1, ANS87022.1, ANS87249.1, ANS87308.1, ANS87320.1, ANS87616.1
CheW-like domain, and PAS fold-3: ANS84758.1, cheR, ANS85027.1, ANS86008.1, ANS86009.1, cheB, cheA, ANS86013.1, ANS86014.1, ANS87249.1, ANS87308.1, ANS87320.1, ANS87616.1
CheW-like domain, and PAS fold-3: ANS85027.1, cheA, ANS87249.1, ANS87308.1, ANS87616.1
CheW-like domain, and Chemotaxis: ANS86008.1, ANS86009.1, cheB, ANS86013.1, ANS86014.1
Sigma-54 interaction domain, conserved site, and RNA polymerase core enzyme binding: ANS84345.1, ANS84831.1, ANS84953.1, dctB, ANS85114.1, ANS85539.1, ANS86351.1, ANS86352.1, rpoS, ANS86662.1
RNA polymerase core enzyme binding, and Sigma factor: ANS84345.1, ANS84831.1, ANS85539.1, rpoS, ANS86662.1
Conserved hypothetical protein 95, and Pseudouridine synthase, RluA-like, conserved site: rlmI, ANS85411.1, rlmI-2, rluA-2, ANS85799.1
Mixed, incl. Patched family, and Hemerythrin-like superfamily: ANS85764.1, ANS85765.1, ANS85766.1, ANS85767.1, ANS85768.1, ANS87250.1
Mixed, incl. Periplasmic sensor-like domain superfamily, and OmpR/PhoB-type DNA-binding domain: ANS87159.1, ANS87160.1, ANS87163.1, creC, ANS87165.1, ANS87166.1
Mixed, incl. Cation efflux family, and ABC1 atypical kinase-like domain: ANS87284.1, ANS87285.1, ANS87286.1, ANS87288.1, ANS87448.1
Mixed, incl. mRNA processing, and K Homology domain, type 2: recO, era, rnt1, lepB, lepA
